Lipid metabolism > glycerolipid metabolism > glycerolipid degradation > triacylglycerol lipase activities > diacyl-/triacylglycerol lipase activities > lipase (OBL)
Lotus japonicus, MapMan bin assignment (MapMan store resource 543)

Identifier: 5.2.10.1.2.3
Parent bin: Lipid metabolism > glycerolipid metabolism > glycerolipid degradation > triacylglycerol lipase activities > diacyl-/triacylglycerol lipase activities

Genes assigned to this bin (3):
- lotjagi2g1v0401900_lc
- lotjagi5g1v0027500
- lotjagi1g1v0798600
